One subsystem of EMBL GEMs Gallibacterium anatis UMN179, a genome-scale metabolic model of Gallibacterium anatis UMN179: 15 reactions and 13 genes.
The model file names no subsystems; reactions are grouped by the subsystem or pathway that their identifiers have in BiGG, VMH, KEGG or MetaCyc, so a group may be only a fragment of its pathway.

reaction | equation | compartment | EC | gene rule | PMID
Acetolactate synthase | H+ + 2 Pyruvate -> (S)-2-Acetolactate + CO2 | cytosol | 2.2.1.6 | (WP_013744861.1 and WP_013744862.1) or (WP_013746192.1 and WP_013746193.1) | -
Ketol-acid reductoisomerase (2,3-dihydroxy-3-methylbutanoate) | (R)-2,3-Dihydroxy-3-methylbutanoate + NADP+ <-> (S)-2-Acetolactate + H+ + NADPH | cytosol | 1.1.1.86 | WP_013745722.1 | -
Dihydroxy-acid dehydratase (2,3-dihydroxy-3-methylbutanoate) | (R)-2,3-Dihydroxy-3-methylbutanoate -> 3-Methyl-2-oxobutanoate + H2O | cytosol | 4.2.1.9 | WP_013746194.1 | -
2-isopropylmalate synthase | 3-Methyl-2-oxobutanoate + Acetyl-CoA + H2O -> 3-Carboxy-3-hydroxy-4-methylpentanoate + CoA + H+ | cytosol | 2.3.3.13 | WP_013745493.1 | -
2-isopropylmalate hydratase | 2-Isopropylmaleate + H2O <-> 3-Carboxy-3-hydroxy-4-methylpentanoate | cytosol | 4.2.1.33 | WP_013745490.1 and WP_043885327.1 | -
Valine transaminase | 2-Oxoglutarate + L-Valine <-> 3-Methyl-2-oxobutanoate + L-Glutamate | cytosol | 2.6.1.6 | WP_013745095.1 | -
Isoleucine transaminase | 2-Oxoglutarate + L-Isoleucine <-> (S)-3-Methyl-2-oxopentanoate + L-Glutamate | cytosol | 2.6.1.42 | WP_013745095.1 | -
Leucine transaminase | 2-Oxoglutarate + L-Leucine <-> 4-Methyl-2-oxopentanoate + L-Glutamate | cytosol | 2.6.1.67 | WP_013745095.1 | -
3-isopropylmalate dehydrogenase | 3-Carboxy-2-hydroxy-4-methylpentanoate + NAD+ -> 3-Carboxy-4-methyl-2-oxopentanoate + H+ + NADH | cytosol | 1.1.1.85 | WP_013745492.1 | -
2-Oxo-4-methyl-3-carboxypentanoate decarboxylation | 3-Carboxy-4-methyl-2-oxopentanoate + H+ -> 4-Methyl-2-oxopentanoate + CO2 | cytosol | 1.1.1.85 | WP_013745492.1 (can also be spontaneous) | -
3-isopropylmalate dehydratase | 3-Carboxy-2-hydroxy-4-methylpentanoate <-> 2-Isopropylmaleate + H2O | cytosol | 4.2.1.33 | WP_013745490.1 and WP_043885327.1 | -
L-threonine deaminase | L-Threonine -> 2-Oxobutanoate + Ammonium | cytosol | 4.3.1.19 | WP_013744859.1 or WP_031205022.1 | -
2-aceto-2-hydroxybutanoate synthase | 2-Oxobutanoate + H+ + Pyruvate -> (S)-2-Aceto-2-hydroxybutanoate + CO2 | cytosol | 2.2.1.6 | (WP_013744861.1 and WP_013744862.1) or (WP_013746192.1 and WP_013746193.1) | -
Ketol-acid reductoisomerase (2-Acetolactate) | (S)-2-Aceto-2-hydroxybutanoate + H+ + NADPH <-> (R)-2,3-Dihydroxy-3-methylpentanoate + NADP+ | cytosol | 1.1.1.86 | WP_013745722.1 | -
Dihydroxy-acid dehydratase (2,3-dihydroxy-3-methylpentanoate) | (R)-2,3-Dihydroxy-3-methylpentanoate -> (S)-3-Methyl-2-oxopentanoate + H2O | cytosol | 4.2.1.9 | WP_013746194.1 | -

Genes: WP_013744861.1, WP_013744862.1, WP_013746192.1, WP_013746193.1, WP_013746194.1, WP_013745095.1, WP_013745492.1, WP_013745490.1, WP_043885327.1, WP_013745493.1, WP_013745722.1, WP_013744859.1, WP_031205022.1

Subsystem: Valine, leucine, and isoleucine metabolism